1,2-propanediol degradation in Calderihabitans maritimus

Class: Polyol metabolism. Proteins placed by automatic annotation (unreviewed entries).

Member: phosphate propanoyltransferase (EC 2.3.1.222). Genes: KKC1_10340 (A0A1Z5HQR4), KKC1_17470 (A0A1Z5HST9)
  propanoyl-CoA + phosphate = propanoyl phosphate + CoA [RHEA:28046]
